# Glyoxylate and dicarboxylate metabolism - Candidatus Methylomirabilis oxygeniifera
KEGG pathway mox00630
Organism: Candidatus Methylomirabilis oxygeniifera (Prokaryotes > Bacteria > Bacteria incertae sedis > Methylomirabilis)
Genes are placed on KEGG's reference pathway by orthology. The organism may not use every step.
Class: Metabolism > Carbohydrate metabolism

Glyoxylate cycle (module M00012, partly present):
Step 1: Acetyl-CoA + Oxaloacetate <=> Citrate. Citrate + CoA <=> Acetyl-CoA + H2O + Oxaloacetate (R00351, EC 2.3.3.1). Catalysed by citrate synthase: gltA (DAMO_2812).
Step 2: Citrate <=> cis-Aconitate. Citrate <=> cis-Aconitate + H2O (R01325, EC 4.2.1.3). Catalysed by aconitate hydratase: DAMO_0386.
Step 3: cis-Aconitate <=> Isocitrate. Isocitrate <=> cis-Aconitate + H2O (R01900, EC 4.2.1.3). Catalysed by aconitate hydratase: DAMO_0386.
Step 4: Isocitrate => Glyoxylate. Reaction R00479. No gene is listed for this step.
Step 5: Acetyl-CoA + Glyoxylate => (S)-Malate. Reaction R00472 or R00473 then R10612. No gene is listed for this step.
Step 6: (S)-Malate <=> Oxaloacetate. (S)-Malate + NAD+ <=> Oxaloacetate + NADH + H+ (R00342, EC 1.1.1.37). Catalysed by malate dehydrogenase: mdh (DAMO_1996).

Further reactions:
* Acetyl-CoA => Acetoacetyl-CoA. 2 Acetyl-CoA <=> CoA + Acetoacetyl-CoA (R00238, EC 2.3.1.9). Catalysed by acetyl-CoA C-acetyltransferase: DAMO_0652, DAMO_0683.
* (2S)-Ethylmalonyl-CoA <=> (2R)-Ethylmalonyl-CoA (R09979, EC 5.1.99.1). Catalysed by methylmalonyl-CoA/ethylmalonyl-CoA epimerase: DAMO_1220.
* Propanoyl-CoA => (S)-Methylmalonyl-CoA. ATP + Propanoyl-CoA + HCO3- <=> ADP + Orthophosphate + (S)-Methylmalonyl-CoA (R01859, EC 6.4.1.3). Catalysed by propionyl-CoA carboxylase beta subunit: DAMO_1216.
* (S)-Methylmalonyl-CoA => (R)-Methylmalonyl-CoA. (R)-Methylmalonyl-CoA <=> (S)-Methylmalonyl-CoA (R02765, EC 5.1.99.1). Catalysed by methylmalonyl-CoA/ethylmalonyl-CoA epimerase: DAMO_1220.
* (R)-Methylmalonyl-CoA <=> Succinyl-CoA (R00833, EC 5.4.99.2). Catalysed by methylmalonyl-CoA mutase, N-terminal domain: Sbm (DAMO_1219).
* D-Ribulose 1,5-bisphosphate => 2-Phosphoglycolate + 3-Phospho-D-glycerate. D-Ribulose 1,5-bisphosphate + Oxygen <=> 3-Phospho-D-glycerate + 2-Phosphoglycolate (R03140, EC 4.1.1.39). Catalysed by ribulose-bisphosphate carboxylase large chain: cbbL (DAMO_2165); ribulose-bisphosphate carboxylase small chain: cbbS (DAMO_2166).
* Glycolate + Oxygen <=> Glyoxylate + Hydrogen peroxide (R00475, EC 1.1.3.15). Catalysed by glycolate dehydrogenase FAD-linked subunit: glcD (DAMO_3171); glycolate dehydrogenase FAD-binding subunit: DAMO_3172; glycolate dehydrogenase iron-sulfur subunit: DAMO_3031.
* Glycine => L-Serine. 5,10-Methylenetetrahydrofolate + Glycine + H2O <=> Tetrahydrofolate + L-Serine (R00945, EC 2.1.2.1). Catalysed by glycine hydroxymethyltransferase: glyA (DAMO_1077).
* Glycine => Ammonia. Glycine + Tetrahydrofolate + NAD+ <=> 5,10-Methylenetetrahydrofolate + Ammonia + CO2 + NADH + H+ (R01221, EC 1.4.1.27). Catalysed by glycine cleavage system P protein (glycine dehydrogenase) subunit 1: gcvPA (DAMO_0706); glycine cleavage system P protein (glycine dehydrogenase) subunit 2: gcvPB (DAMO_0707); dihydrolipoyl dehydrogenase: lpD (DAMO_1595); glycine cleavage system T protein (aminomethyltransferase): gcvT (DAMO_0704); glycine cleavage system H protein: gcvH (DAMO_0705).
* Formate <=> CO2. Formate + NAD+ <=> H+ + CO2 + NADH (R00519, EC 1.17.1.9). Catalysed by formate dehydrogenase major subunit: fdhA (DAMO_1138).
* Glycolate => Glyoxylate. Glycolate + Acceptor <=> Glyoxylate + Reduced acceptor (R00476, EC 1.1.99.14). Catalysed by glycolate dehydrogenase FAD-linked subunit: glcD; glycolate dehydrogenase FAD-binding subunit: DAMO_3172; glycolate dehydrogenase iron-sulfur subunit: DAMO_3031.
* L-Glutamate => L-Glutamine. ATP + L-Glutamate + Ammonia <=> ADP + Orthophosphate + L-Glutamine (R00253, EC 6.3.1.2). Catalysed by glutamine synthetase: glnA (DAMO_1055).
* L-Glutamine + 2-Oxoglutarate => L-Glutamate. 2 L-Glutamate + 2 Oxidized ferredoxin <=> L-Glutamine + 2-Oxoglutarate + 2 Reduced ferredoxin + 2 H+ (R00021, EC 1.4.7.1). Catalysed by glutamate synthase (ferredoxin): gltB (DAMO_0867).
* D-Glycerate => 2-Phospho-D-glycerate. D-Glycerate + ATP <=> 2-Phospho-D-glycerate + ADP (R08572, EC 2.7.1.165). Catalysed by glycerate 2-kinase: DAMO_1543.
* Acetate => Acetyl-CoA. ATP + Acetate + CoA <=> AMP + Diphosphate + Acetyl-CoA (R00235, EC 6.2.1.1). Catalysed by acetyl-CoA synthetase: acsA (DAMO_0185), acsA (DAMO_1208).
* N-Formylderivatives => Formate. 10-Formyltetrahydrofolate + H2O <=> Formate + Tetrahydrofolate (R00944, EC 3.5.1.10). Catalysed by formyltetrahydrofolate deformylase: DAMO_2586.

Compounds on the reference map, across all species:
Oxygen; CO2; Ammonia; Pyruvate; Acetyl-CoA; L-Glutamate; 2-Oxoglutarate; Hydrogen peroxide; Acetate; Oxaloacetate; Glycine; Succinate; Glyoxylate; L-Aspartate; Formate; L-Glutamine; L-Serine; Succinyl-CoA; Propanoyl-CoA; Glycerone phosphate; Butanoyl-CoA; (S)-Malate; Citrate; Glycolate; Hydroxypyruvate; 3-Phospho-D-glycerate; Oxalate; D-Glycerate; Glycolaldehyde; Isocitrate; Oxalyl-CoA; Acetoacetyl-CoA; cis-Aconitate; meso-Tartaric acid; 2-Phospho-D-glycerate; (S)-Methylmalonyl-CoA; Formyl-CoA; Crotonoyl-CoA; Pentanoyl-CoA; (R,R)-Tartaric acid; Dihydroxyfumarate; 2-Phosphoglycolate; 4-Hydroxy-2-oxoglutarate; 2-Hydroxy-3-oxopropanoate; D-Ribulose 1,5-bisphosphate; (R)-Methylmalonyl-CoA; Ethylene glycol; Mesaconate; 3-Ethylmalate; 3-Oxalomalate; 3-Propylmalate; Formyl phosphate; 2-Hydroxy-3-oxoadipate; 2-Hydroxy-3-oxosuccinate; trans-2,3-Epoxysuccinate; (R)-3-Hydroxybutanoyl-CoA; L-threo-3-Methylaspartate; L-Malyl-CoA; Iminoaspartate; L-erythro-3-Methylmalyl-CoA; 2-Methylfumaryl-CoA; N-Formylderivatives; (2S)-Ethylmalonyl-CoA; (2S)-Methylsuccinyl-CoA; D-erythro-3-Hydroxyaspartate; (2R)-Ethylmalonyl-CoA; D-Ribulose 1-phosphate

Modules complete in this genome:
* Glycine cleavage system (M00621)

Related pathways:
* Glycolysis / Gluconeogenesis; Citrate cycle (TCA cycle); Pentose phosphate pathway; Ascorbate and aldarate metabolism; Fatty acid degradation; Purine metabolism; Alanine, aspartate and glutamate metabolism; Glycine, serine and threonine metabolism; Cysteine and methionine metabolism; Pyruvate metabolism; Carbon fixation by Calvin cycle; Vitamin B6 metabolism; Nitrogen metabolism
